MapMan bin: Protein homeostasis > ubiquitin-proteasome system > membrane-associated protein degradation > CDC48-NPL4-UFD1 chaperone complex > component NPL4
Species: Prasinoderma coloniale
Database: MapMan bin assignment (PLAZA 5.0)
Identifier: 19.2.4.1.3
Parent bin: Protein homeostasis > ubiquitin-proteasome system > membrane-associated protein degradation > CDC48-NPL4-UFD1 chaperone complex

Genes assigned to this bin (1):
- PRCOL_00001630
